Urea cycle in Hondaea fermentalgiana

Class: Nitrogen metabolism. Proteins placed by automatic annotation (unreviewed entries).

Sub-pathway: L-ornithine and urea from L-arginine
Step 1 of 1: arginase (EC 3.5.3.1). Genes: FCC1311_053202 (A0A2R5GDU1)
  L-arginine + H2O = urea + L-ornithine [RHEA:20569]
